MapMan bin: Coenzyme metabolism > iron-sulfur cluster assembly machinery > plastidial SUF system > transfer phase > scaffold protein (SUF-A)
Species: Glycine max
Database: MapMan bin assignment (MapMan store resource 533)
Identifier: 7.11.1.2.1
Parent bin: Coenzyme metabolism > iron-sulfur cluster assembly machinery > plastidial SUF system > transfer phase

Genes assigned to this bin (2):
- LOC100527496 (uncharacterized LOC100527496)
- LOC100811312 (iron-sulfur assembly protein IscA, chloroplastic)
